One subsystem of AGORA2 Proteus vulgaris CSUR P1868, a genome-scale metabolic model of Proteus vulgaris CSUR P1868, version 2.01: 13 reactions and 15 genes.
Reactions are grouped by the subsystem they have in other AGORA2 strains.

1. adenylsuccinate lyase, EC 4.3.2.2
   N6-(1,2-Dicarboxyethyl)-AMP <=> AMP + Fumarate  (cytoplasm)
   Genes: Proteus_vulgaris_CSUR_P1868__.RAST.CDS.3159 or Proteus_vulgaris_CSUR_P1868__.RAST.CDS.1209 or Proteus_vulgaris_CSUR_P1868__.RAST.CDS.2380
   Rhea 16856; KEGG R01083; MetaNetX MNXR95493

2. adenylosuccinate lyase, EC 4.3.2.2
   (S)-2-[5-Amino-1-(5-phospho-D-ribosyl)imidazole-4-carboxamido]succinate <=> 5-Amino-1-(5-Phospho-D-ribosyl)imidazole-4-carboxamide + Fumarate  (cytoplasm)
   Genes: Proteus_vulgaris_CSUR_P1868__.RAST.CDS.2380 or Proteus_vulgaris_CSUR_P1868__.RAST.CDS.1209 or Proteus_vulgaris_CSUR_P1868__.RAST.CDS.3159
   MetaNetX MNXR95494

3. Phosphoribosylaminoimidazolecarboxamide Formyltransferase, EC 2.1.2.3
   10-Formyltetrahydrofolate + 5-Amino-1-(5-Phospho-D-ribosyl)imidazole-4-carboxamide <=> 5-Formamido-1-(5-phospho-D-ribosyl)imidazole-4-carboxamide + 5,6,7,8-Tetrahydrofolate  (cytoplasm)
   Genes: Proteus_vulgaris_CSUR_P1868__.RAST.CDS.3838 and Proteus_vulgaris_CSUR_P1868__.RAST.CDS.3838
   Rhea 22195; KEGG R04560; MetaNetX MNXR95639

4. IMP Cyclohydrolase, EC 2.1.2.3, 3.5.4.10
   H2O + IMP <=> 5-Formamido-1-(5-phospho-D-ribosyl)imidazole-4-carboxamide  (cytoplasm)
   Genes: Proteus_vulgaris_CSUR_P1868__.RAST.CDS.3838 and Proteus_vulgaris_CSUR_P1868__.RAST.CDS.3838
   Rhea 18448; KEGG R01127; MetaNetX MNXR100783

5. Glutamine Phosphoribosyldiphosphate Amidotransferase, EC 2.4.2.14
   L-glutamine + H2O + 5-Phospho-alpha-D-ribose 1-diphosphate => L-glutamate + Diphosphate + 5-Phospho-beta-D-ribosylamine  (cytoplasm)
   Genes: Proteus_vulgaris_CSUR_P1868__.RAST.CDS.836
   Rhea 14908; KEGG R01072; MetaNetX MNXR100287

6. phosphoribosylglycinamide synthetase, EC 6.3.4.13
   ATP + Glycine + 5-Phospho-beta-D-ribosylamine => ADP + N1-(5-Phospho-D-ribosyl)glycinamide + H+ + phosphate  (cytoplasm)
   Genes: Proteus_vulgaris_CSUR_P1868__.RAST.CDS.3839
   MetaNetX MNXR69784

7. phosphoribosylglycinamide formyltransferase, irreversible, EC 2.1.2.2
   10-Formyltetrahydrofolate + N1-(5-Phospho-D-ribosyl)glycinamide => N2-Formyl-N1-(5-phospho-D-ribosyl)glycinamide + H+ + 5,6,7,8-Tetrahydrofolate  (cytoplasm)
   Genes: Proteus_vulgaris_CSUR_P1868__.RAST.CDS.616
   MetaNetX MNXR2551

8. Phosphoribosylformylglycinamidine Synthase, EC 6.3.5.3
   ATP + N2-Formyl-N1-(5-phospho-D-ribosyl)glycinamide + L-glutamine + H2O => ADP + 2-(Formamido)-N1-(5-phospho-D-ribosyl)acetamidine + L-glutamate + H+ + phosphate  (cytoplasm)
   Genes: Proteus_vulgaris_CSUR_P1868__.RAST.CDS.950 and unknown gene and Proteus_vulgaris_CSUR_P1868__.RAST.CDS.950
   MetaNetX MNXR103165

9. phosphoribosylaminoimidazole synthase, EC 6.3.3.1
   ATP + 2-(Formamido)-N1-(5-phospho-D-ribosyl)acetamidine => ADP + 5-amino-1-(5-phospho-D-ribosyl)imidazole + 2 H+ + phosphate  (cytoplasm)
   Genes: Proteus_vulgaris_CSUR_P1868__.RAST.CDS.615
   MetaNetX MNXR103157

10. Phosphoribosylaminoimidazole carboxylase, EC 4.1.1.21
   5-amino-1-(5-phospho-D-ribosyl)imidazole + ATP + Bicarbonate => 5-amino-1-(5-phospho-D-ribosyl)imidazole-4-carboxylate + ADP + H+ + phosphate  (cytoplasm)
   Genes: Proteus_vulgaris_CSUR_P1868__.RAST.CDS.2708 and (Proteus_vulgaris_CSUR_P1868__.RAST.CDS.2709 or Proteus_vulgaris_CSUR_P1868__.RAST.CDS.2710)
   MetaNetX MNXR79878

11. phosphoribosylaminoimidazolesuccinocarboxamide synthase, EC 6.3.2.6
   5-amino-1-(5-phospho-D-ribosyl)imidazole-4-carboxylate + L-aspartate + ATP => (S)-2-[5-Amino-1-(5-phospho-D-ribosyl)imidazole-4-carboxamido]succinate + ADP + H+ + phosphate  (cytoplasm)
   Genes: Proteus_vulgaris_CSUR_P1868__.RAST.CDS.600
   MetaNetX MNXR103158

12. GAR transformylase-T, EC 2.1.2.-
   ATP + Formate + N1-(5-Phospho-D-ribosyl)glycinamide => ADP + N2-Formyl-N1-(5-phospho-D-ribosyl)glycinamide + H+ + phosphate  (cytoplasm)
   Genes: Proteus_vulgaris_CSUR_P1868__.RAST.CDS.2736
   MetaNetX MNXR2552

13. Insosine Kinase, EC 2.7.1.73
   ATP + Inosine => ADP + H+ + IMP  (cytoplasm)
   Genes: Proteus_vulgaris_CSUR_P1868__.RAST.CDS.2731
   Rhea 21143; KEGG R01131; MetaNetX MNXR100845

Subsystem: Purine synthesis